Organism: Flagellimonas oceani. Proteins placed by automatic annotation (unreviewed entries).

Sub-pathway: phenylpyruvate from prephenate
Step 1 of 1: prephenate dehydratase (EC 4.2.1.51). Genes: GVT53_00460 (A0A6G7IX91)
  prephenate + H(+) = 3-phenylpyruvate + CO2 + H2O [RHEA:21648]

Pathway: L-phenylalanine biosynthesis (amino-acid biosynthesis) in Flagellimonas oceani.
